Molybdopterin biosynthesis in Haloterrigena salina JCM 13891

Class: Cofactor biosynthesis. Proteins placed by automatic annotation (unreviewed entries).

Member: GTP 3',8-cyclase (EC 4.1.99.22). Genes: moaA (C477_11202, M0C758)
  GTP + AH2 + S-adenosyl-L-methionine = (8S)-3',8-cyclo-7,8-dihydroguanosine 5'-triphosphate + 5'-deoxyadenosine + L-methionine + A + H(+) [RHEA:49576]
Member: cyclic pyranopterin monophosphate synthase (EC 4.6.1.17). Genes: moaC (C477_11772, M0C3L7)
  (8S)-3',8-cyclo-7,8-dihydroguanosine 5'-triphosphate = cyclic pyranopterin phosphate + diphosphate [RHEA:49580]
Other members. Genes: C477_07743 (M0C8K1), C477_08338 (M0CBP9)
